Organism: Belnapia rosea. Proteins placed by automatic annotation (unreviewed entries).

Member: enoyl-[acyl-carrier-protein] reductase (NADH) (EC 1.3.1.9). Genes: SAMN04487779_1001196 (A0A1G6JJQ8)
  a 2,3-saturated acyl-[ACP] + NAD(+) = a (2E)-enoyl-[ACP] + NADH + H(+) [RHEA:10240]
Member: beta-ketoacyl-[acyl-carrier-protein] synthase III (EC 2.3.1.180). Genes: fabH (SAMN04487779_1001425, A0A1G6K8C7)
  malonyl-[ACP] + acetyl-CoA + H(+) = 3-oxobutanoyl-[ACP] + CO2 + CoA [RHEA:12080]
Member: 3-oxoacyl-[acyl-carrier-protein] reductase (EC 1.1.1.100). Genes: SAMN04487779_100279 (A0A1G6NMT6)
  a (3R)-hydroxyacyl-[ACP] + NADP(+) = a 3-oxoacyl-[ACP] + NADPH + H(+) [RHEA:17397]
Member: beta-ketoacyl-[acyl-carrier-protein] synthase I (EC 2.3.1.41); beta-ketoacyl-[acyl-carrier-protein] synthase II (EC 2.3.1.179). Genes: SAMN04487779_100282 (A0A1G6NPD3)
  a fatty acyl-[ACP] + malonyl-[ACP] + H(+) = a 3-oxoacyl-[ACP] + holo-[ACP] + CO2 [RHEA:22836]
  (9Z)-hexadecenoyl-[ACP] + malonyl-[ACP] + H(+) = 3-oxo-(11Z)-octadecenoyl-[ACP] + holo-[ACP] + CO2 [RHEA:55040]
Other members. Genes: SAMN04487779_1001207 (A0A1G6JLT2), acpP (SAMN04487779_100281, A0A1G6NMK0)

Pathway: fatty acid biosynthesis (lipid metabolism) in Belnapia rosea.
